# Glycerolipid metabolism - Draconibacterium halophilum
KEGG pathway drc00561
Organism: Draconibacterium halophilum (Prokaryotes > Bacteria > Bacteroidota > Draconibacterium)
Derived from the reference map by orthology, which does not show that the pathway is active here.
Only part of this genome's gene assignments is listed here.
Class: Metabolism > Lipid metabolism

## Reactions
* Glycerol => sn-Glycerol 3-phosphate. ATP + Glycerol <=> ADP + sn-Glycerol 3-phosphate (R00847, EC 2.7.1.30). Catalysed by glycerol kinase: glpK (G0Q07_15555).
* Acyl phosphate + sn-Glycerol 3-phosphate => 1-Acyl-sn-glycerol 3-phosphate. Acyl phosphate + sn-Glycerol 3-phosphate <=> 1-Acyl-sn-glycerol 3-phosphate + Orthophosphate (R12241, EC 2.3.1.275). Catalysed by acyl phosphate:glycerol-3-phosphate acyltransferase: plsY (G0Q07_01550).
* D-Glycerate => 2-Phospho-D-glycerate. D-Glycerate + ATP <=> 2-Phospho-D-glycerate + ADP (R08572, EC 2.7.1.165). Catalysed by glycerate 2-kinase: G0Q07_12175.
